Clusters of the STRING functional association network
Organism: Streptoalloteichus hindustanus
Each line gives the genes, then the name.

SHE76168.1 (Trehalose 6-phosphatase); SHE76198.1 (Trehalose 6-phosphate synthase); SHE48064.1 (Hypothetical protein); SHE65555.1 (Alpha-amylase); SHF03226.1 (Glycosyltransferase involved in cell wall bisynthesis); SHF03264.1 (Glycosyltransferase involved in cell wall bisynthesis); SHF04487.1 (Haloacid dehalogenase superfamily, subfamily IA, variant 3 with third ); SHF04771.1 (tRNA (adenine57-N1/adenine58-N1)-methyltransferase); SHF10894.1 (Glycogen debranching enzyme (alpha-1,6-glucosidase)); SHF10928.1 (Glycosyltransferase involved in cell wall bisynthesis); SHF12615.1 (Amino acid/polyamine/organocation transporter, APC superfamily); SHF13163.1 (Maltooligosyl trehalose hydrolase); SHF13195.1 (Maltooligosyl trehalose synthase); SHF13225.1 (Glycogen operon protein); SHF13252.1 (4-alpha-glucanotransferase); SHF26276.1 (Protein of unknown function); SHF43117.1 (Basic amino acid/polyamine antiporter, APA family); SHF43143.1 (C-terminus of AA_permease); SHF68026.1 (Amino acid/polyamine/organocation transporter, APC superfamily); SHF68056.1 (Hypothetical protein); SHF70513.1 (Trehalose synthase (ADP-glucose)); glgB (1,4-alpha-glucan branching enzyme); glgE (Alpha-1,4-glucan:maltose-1-phosphate maltosyltransferase); SHG04019.1 (Starch phosphorylase); SHG04208.1 (Glycogen operon protein); SHG00135.1 (Amino acid/polyamine/organocation transporter, APC superfamily); SHG22943.1 (Haloacid dehalogenase superfamily, subfamily IA, variant 3 with third ); SHG34784.1 (Starch synthase); glgC (Glucose-1-phosphate adenylyltransferase); aprJ (Haloacid dehalogenase superfamily, subfamily IA, variant 3 with third ); aprO (Kojibiose phosphorylase); SHG43186.1 (Alpha-glucosidase); SHG79331.1 (Sugar-phosphatase); SHG90146.1 (Alpha-glucosidase); SHH01370.1 (Amino acid/polyamine/organocation transporter, APC superfamily) -> Starch and sucrose metabolism, and Amino acid/polyamine transporter I
SHE76168.1 (Trehalose 6-phosphatase); SHE76198.1 (Trehalose 6-phosphate synthase); SHE48064.1 (Hypothetical protein); SHE65555.1 (Alpha-amylase); SHF03226.1 (Glycosyltransferase involved in cell wall bisynthesis); SHF03264.1 (Glycosyltransferase involved in cell wall bisynthesis); SHF04487.1 (Haloacid dehalogenase superfamily, subfamily IA, variant 3 with third ); SHF04771.1 (tRNA (adenine57-N1/adenine58-N1)-methyltransferase); SHF10894.1 (Glycogen debranching enzyme (alpha-1,6-glucosidase)); SHF10928.1 (Glycosyltransferase involved in cell wall bisynthesis); SHF13163.1 (Maltooligosyl trehalose hydrolase); SHF13195.1 (Maltooligosyl trehalose synthase); SHF13225.1 (Glycogen operon protein); SHF13252.1 (4-alpha-glucanotransferase); SHF26276.1 (Protein of unknown function); SHF70513.1 (Trehalose synthase (ADP-glucose)); glgB (1,4-alpha-glucan branching enzyme); glgE (Alpha-1,4-glucan:maltose-1-phosphate maltosyltransferase); SHG04019.1 (Starch phosphorylase); SHG04208.1 (Glycogen operon protein); SHG22943.1 (Haloacid dehalogenase superfamily, subfamily IA, variant 3 with third ); SHG34784.1 (Starch synthase); glgC (Glucose-1-phosphate adenylyltransferase); aprJ (Haloacid dehalogenase superfamily, subfamily IA, variant 3 with third ); aprO (Kojibiose phosphorylase); SHG43186.1 (Alpha-glucosidase); SHG79331.1 (Sugar-phosphatase); SHG90146.1 (Alpha-glucosidase) -> Starch and sucrose metabolism
SHE76168.1 (Trehalose 6-phosphatase); SHE76198.1 (Trehalose 6-phosphate synthase); SHE48064.1 (Hypothetical protein); SHE65555.1 (Alpha-amylase); SHF10894.1 (Glycogen debranching enzyme (alpha-1,6-glucosidase)); SHF10928.1 (Glycosyltransferase involved in cell wall bisynthesis); SHF13163.1 (Maltooligosyl trehalose hydrolase); SHF13195.1 (Maltooligosyl trehalose synthase); SHF13225.1 (Glycogen operon protein); SHF13252.1 (4-alpha-glucanotransferase); SHF26276.1 (Protein of unknown function); SHF70513.1 (Trehalose synthase (ADP-glucose)); glgB (1,4-alpha-glucan branching enzyme); glgE (Alpha-1,4-glucan:maltose-1-phosphate maltosyltransferase); SHG04019.1 (Starch phosphorylase); SHG04208.1 (Glycogen operon protein); glgC (Glucose-1-phosphate adenylyltransferase); SHG43186.1 (Alpha-glucosidase); SHG90146.1 (Alpha-glucosidase) -> Glycosyl hydrolase, family 13, catalytic domain, and Starch and sucrose metabolism
SHE76168.1 (Trehalose 6-phosphatase); SHE76198.1 (Trehalose 6-phosphate synthase); SHF13163.1 (Maltooligosyl trehalose hydrolase); SHF13195.1 (Maltooligosyl trehalose synthase); SHF13225.1 (Glycogen operon protein); SHF13252.1 (4-alpha-glucanotransferase); SHF70513.1 (Trehalose synthase (ADP-glucose)); glgB (1,4-alpha-glucan branching enzyme); glgE (Alpha-1,4-glucan:maltose-1-phosphate maltosyltransferase); SHG04019.1 (Starch phosphorylase); SHG04208.1 (Glycogen operon protein); glgC (Glucose-1-phosphate adenylyltransferase); SHG90146.1 (Alpha-glucosidase) -> Glycosyl hydrolase, family 13, catalytic domain, and GH15-like domain
SHF13252.1 (4-alpha-glucanotransferase); glgB (1,4-alpha-glucan branching enzyme); glgE (Alpha-1,4-glucan:maltose-1-phosphate maltosyltransferase); SHG04019.1 (Starch phosphorylase); SHG04208.1 (Glycogen operon protein); glgC (Glucose-1-phosphate adenylyltransferase) -> Glycogen metabolic process, and Alpha-glucan metabolic process
nusG (Transcription antitermination protein nusG); nusB (NusB antitermination factor); nusA (NusA antitermination factor); rho (Transcription termination factor Rho); greA (Transcription elongation factor GreA) -> DNA-templated transcription, termination
SHF04487.1 (Haloacid dehalogenase superfamily, subfamily IA, variant 3 with third ); SHF04771.1 (tRNA (adenine57-N1/adenine58-N1)-methyltransferase); SHG22943.1 (Haloacid dehalogenase superfamily, subfamily IA, variant 3 with third ); aprJ (Haloacid dehalogenase superfamily, subfamily IA, variant 3 with third ); aprO (Kojibiose phosphorylase); SHG79331.1 (Sugar-phosphatase) -> Phosphoglycolate phosphatase-like, domain 2, and Methyltransferase complex
SHF12615.1 (Amino acid/polyamine/organocation transporter, APC superfamily); SHF68026.1 (Amino acid/polyamine/organocation transporter, APC superfamily); SHF68056.1 (Hypothetical protein); SHG00135.1 (Amino acid/polyamine/organocation transporter, APC superfamily); SHH01370.1 (Amino acid/polyamine/organocation transporter, APC superfamily) -> Amino acid/polyamine transporter I
SHE65900.1 (PPOX class probable F420-dependent enzyme); SHE97316.1 (Methyltransferase domain-containing protein); SHG02019.1 (Glycosyltransferase involved in cell wall bisynthesis); SHG02039.1 (N-acetylglucosaminyl deacetylase, LmbE family); SHG02065.1 (Uncharacterized membrane protein YbhN, UPF0104 family) -> Mixed, incl. Glycosyl transferase 4-like, and Lysylphosphatidylglycerol synthase TM region
SHE68350.1 (Dolichol-phosphate mannosyltransferase); SHE68827.1 (GlcNAc-PI de-N-acetylase); SHE68871.1 (Glycosyltransferase involved in cell wall bisynthesis); SHE68907.1 (Putative flippase GtrA (transmembrane translocase of bactoprenol-linke); SHE68945.1 (Hypothetical protein); SHE69006.1 (Hypothetical protein); SHF06230.1 (Hypothetical protein); SHF06255.1 (Glycosyltransferase involved in cell wall bisynthesis); lgt (Prolipoprotein diacylglyceryl transferase); lspA (Signal peptidase II); SHF81944.1 (Dolichol-phosphate mannosyltransferase); SHG24549.1 (Dolichol-phosphate mannosyltransferase); lnt (Apolipoprotein N-acyltransferase); SHG55545.1 (Dolichyl-phosphate-mannose-protein mannosyltransferase); SHG55576.1 (Glycosyltransferase involved in cell wall bisynthesis) -> Mixed, incl. Glycosyltransferase 2-like, and Lipoprotein metabolic process
SHE68350.1 (Dolichol-phosphate mannosyltransferase); SHF06230.1 (Hypothetical protein); SHF06255.1 (Glycosyltransferase involved in cell wall bisynthesis); lgt (Prolipoprotein diacylglyceryl transferase); lspA (Signal peptidase II); SHF81944.1 (Dolichol-phosphate mannosyltransferase); SHG24549.1 (Dolichol-phosphate mannosyltransferase); lnt (Apolipoprotein N-acyltransferase); SHG55545.1 (Dolichyl-phosphate-mannose-protein mannosyltransferase); SHG55576.1 (Glycosyltransferase involved in cell wall bisynthesis) -> Glycosyltransferase 2-like, and Lipoprotein metabolic process
SHE68350.1 (Dolichol-phosphate mannosyltransferase); SHF06255.1 (Glycosyltransferase involved in cell wall bisynthesis); SHF81944.1 (Dolichol-phosphate mannosyltransferase); SHG55545.1 (Dolichyl-phosphate-mannose-protein mannosyltransferase); SHG55576.1 (Glycosyltransferase involved in cell wall bisynthesis) -> Glycosyltransferase 2-like
SHE68827.1 (GlcNAc-PI de-N-acetylase); SHE68871.1 (Glycosyltransferase involved in cell wall bisynthesis); SHE68907.1 (Putative flippase GtrA (transmembrane translocase of bactoprenol-linke); SHE68945.1 (Hypothetical protein); SHE69006.1 (Hypothetical protein) -> Mixed, incl. GtrA-like protein, and GlcNAc-PI de-N-acetylase
SHF09148.1 (Cytidyltransferase-like domain-containing protein); SHF29401.1 (Hypothetical protein); SHF29430.1 (Glycosyltransferase like family 2); SHF29440.1 (rfaE bifunctional protein, domain I/rfaE bifunctional protein, domain ); SHF29471.1 (ADP-heptose:LPS heptosyltransferase); SHF29551.1 (ADP-heptose:LPS heptosyltransferase); SHF29578.1 (Rho termination factor, N-terminal domain); SHF29632.1 (NADP-dependent 3-hydroxy acid dehydrogenase YdfG); SHF29660.1 (rfaE bifunctional protein, domain I/rfaE bifunctional protein, domain ); SHF29690.1 (D-sedoheptulose 7-phosphate isomerase); SHF29716.1 (Glycosyltransferase involved in cell wall bisynthesis); SHF29744.1 (Glycosyl transferases group 1); SHF29769.1 (ADP-heptose:LPS heptosyltransferase); SHF29797.1 (Haloacid dehalogenase superfamily, subfamily IA, variant 3 with third ); SHF29852.1 (Hypothetical protein); SHF29881.1 (Polyketide cyclase / dehydrase and lipid transport); SHF29910.1 (Xylulose-5-phosphate/fructose-6-phosphate phosphoketolase); ackA (Acetate kinase); SHF30017.1 (ADP-heptose:LPS heptosyltransferase); SHF78993.1 (Hypothetical protein); SHF79025.1 (Nucleotidyl transferase of unknown function); SHF79057.1 (BON domain-containing protein); SHF79086.1 (Predicted phosphoesterase); SHG39058.1 (rfaE bifunctional protein, domain II); SHG45300.1 (Protein of unknown function); SHG45330.1 (Probable phosphoglycerate mutase); SHG45360.1 (L-amino acid N-acyltransferase YncA); SHH04249.1 (Hypothetical protein); SHH04279.1 (PfaD family protein) -> Mixed, incl. Lipopolysaccharide biosynthesis, and START-like domain superfamily
SHF09148.1 (Cytidyltransferase-like domain-containing protein); SHF29430.1 (Glycosyltransferase like family 2); SHF29440.1 (rfaE bifunctional protein, domain I/rfaE bifunctional protein, domain ); SHF29471.1 (ADP-heptose:LPS heptosyltransferase); SHF29551.1 (ADP-heptose:LPS heptosyltransferase); SHF29578.1 (Rho termination factor, N-terminal domain); SHF29632.1 (NADP-dependent 3-hydroxy acid dehydrogenase YdfG); SHF29660.1 (rfaE bifunctional protein, domain I/rfaE bifunctional protein, domain ); SHF29690.1 (D-sedoheptulose 7-phosphate isomerase); SHF29716.1 (Glycosyltransferase involved in cell wall bisynthesis); SHF29744.1 (Glycosyl transferases group 1); SHF29769.1 (ADP-heptose:LPS heptosyltransferase); SHF29797.1 (Haloacid dehalogenase superfamily, subfamily IA, variant 3 with third ); SHF29852.1 (Hypothetical protein); SHF29881.1 (Polyketide cyclase / dehydrase and lipid transport); SHF29910.1 (Xylulose-5-phosphate/fructose-6-phosphate phosphoketolase); ackA (Acetate kinase); SHF30017.1 (ADP-heptose:LPS heptosyltransferase); SHG39058.1 (rfaE bifunctional protein, domain II) -> Mixed, incl. Lipopolysaccharide biosynthesis, and XFP N-terminal domain
SHF29430.1 (Glycosyltransferase like family 2); SHF29440.1 (rfaE bifunctional protein, domain I/rfaE bifunctional protein, domain ); SHF29471.1 (ADP-heptose:LPS heptosyltransferase); SHF29632.1 (NADP-dependent 3-hydroxy acid dehydrogenase YdfG); SHF29660.1 (rfaE bifunctional protein, domain I/rfaE bifunctional protein, domain ); SHF29690.1 (D-sedoheptulose 7-phosphate isomerase); SHF29716.1 (Glycosyltransferase involved in cell wall bisynthesis); SHF29744.1 (Glycosyl transferases group 1); SHF29769.1 (ADP-heptose:LPS heptosyltransferase); SHF29797.1 (Haloacid dehalogenase superfamily, subfamily IA, variant 3 with third ); SHF30017.1 (ADP-heptose:LPS heptosyltransferase) -> Lipopolysaccharide biosynthesis, and Starch synthase catalytic domain
SHF29660.1 (rfaE bifunctional protein, domain I/rfaE bifunctional protein, domain ); SHF29690.1 (D-sedoheptulose 7-phosphate isomerase); SHF29716.1 (Glycosyltransferase involved in cell wall bisynthesis); SHF29769.1 (ADP-heptose:LPS heptosyltransferase); SHF29797.1 (Haloacid dehalogenase superfamily, subfamily IA, variant 3 with third ) -> Mixed, incl. Starch synthase catalytic domain, and Phosphomethylpyrimidine kinase
nnrD (yjeF C-terminal region, hydroxyethylthiazole kinase-related/yjeF N-ter); SHE97346.1 (Small subunit ribosomal protein S1); SHF14094.1 (23S rRNA (adenine-N6)-dimethyltransferase); SHF33238.1 (23S rRNA pseudouridine1911/1915/1917 synthase); pnp (Polyribonucleotide nucleotidyltransferase); SHF36303.1 (Superfamily II DNA and RNA helicase); rsfS (Ribosome-associated protein); obg (GTP-binding protein); SHF44133.1 (Ribonuclease E); SHF56260.1 (Peptidyl-prolyl cis-trans isomerase B (cyclophilin B)); SHG10849.1 (Ribonuclease D); SHG13263.1 (Peptidyl-prolyl cis-trans isomerase B (cyclophilin B)); SHG15784.1 (RNA methyltransferase, TrmH family); SHG36217.1 (Superfamily II DNA and RNA helicase); SHG38354.1 (ATP-dependent helicase HrpB); SHG33341.1 (8-oxo-dGTP diphosphatase); SHG63876.1 (SNF2 family N-terminal domain-containing protein); SHG76971.1 (Hypothetical protein); SHG84962.1 (ATP-dependent helicase HrpA); SHH01765.1 (tRNA G18 (ribose-2'-O)-methylase SpoU) -> Mixed, incl. Helicase, C-terminal, and S1 domain
nnrD (yjeF C-terminal region, hydroxyethylthiazole kinase-related/yjeF N-ter); SHE97346.1 (Small subunit ribosomal protein S1); SHF14094.1 (23S rRNA (adenine-N6)-dimethyltransferase); pnp (Polyribonucleotide nucleotidyltransferase); SHF36303.1 (Superfamily II DNA and RNA helicase); SHF44133.1 (Ribonuclease E); SHF56260.1 (Peptidyl-prolyl cis-trans isomerase B (cyclophilin B)); SHG10849.1 (Ribonuclease D); SHG13263.1 (Peptidyl-prolyl cis-trans isomerase B (cyclophilin B)); SHG36217.1 (Superfamily II DNA and RNA helicase); SHG38354.1 (ATP-dependent helicase HrpB); SHG33341.1 (8-oxo-dGTP diphosphatase); SHG63876.1 (SNF2 family N-terminal domain-containing protein); SHG76971.1 (Hypothetical protein); SHG84962.1 (ATP-dependent helicase HrpA) -> Mixed, incl. S1 domain, and Helicase, C-terminal
SHF78993.1 (Hypothetical protein); SHF79025.1 (Nucleotidyl transferase of unknown function); SHF79057.1 (BON domain-containing protein); SHF79086.1 (Predicted phosphoesterase); SHH04249.1 (Hypothetical protein); SHH04279.1 (PfaD family protein) -> Mixed, incl. PfaD-like, TIM-barrel domain, and BON domain
SHE69055.1 (Hypothetical protein); SHE69088.1 (rhamnopyranosyl-N-acetylglucosaminyl-diphospho- decaprenol beta-1,3/1,); SHE69143.1 (ABC-2 type transport system ATP-binding protein); SHE69176.1 (ABC-2 type transport system permease protein); SHE69211.1 (Predicted O-methyltransferase YrrM); SHF92608.1 (Hypothetical protein); SHF92634.1 (Quinol monooxygenase YgiN); SHF92665.1 (Hypothetical protein); SHF92689.1 (Uncharacterized protein); SHF92709.1 (Hypothetical protein); SHF92735.1 (Hypothetical protein); SHF92761.1 (Hypothetical protein); SHG34975.1 (ATP-binding protein involved in chromosome partitioning); SHG35004.1 (Transcriptional regulator, MarR family); SHG35032.1 (ADP-ribose pyrophosphatase YjhB, NUDIX family) -> Mostly uncharacterized, incl. MIP18 family-like, and Radical SAM superfamily
SHF56260.1 (Peptidyl-prolyl cis-trans isomerase B (cyclophilin B)); SHG13263.1 (Peptidyl-prolyl cis-trans isomerase B (cyclophilin B)); SHG36217.1 (Superfamily II DNA and RNA helicase); SHG38354.1 (ATP-dependent helicase HrpB); SHG76971.1 (Hypothetical protein) -> Cyclophilin type peptidyl-prolyl cis-trans isomerase/CLD, and Response to cold
SHE69055.1 (Hypothetical protein); SHE69088.1 (rhamnopyranosyl-N-acetylglucosaminyl-diphospho- decaprenol beta-1,3/1,); SHE69143.1 (ABC-2 type transport system ATP-binding protein); SHE69176.1 (ABC-2 type transport system permease protein); SHE69211.1 (Predicted O-methyltransferase YrrM) -> Mixed, incl. ABC-2 type transporter, and Capsule organization
SHF92608.1 (Hypothetical protein); SHF92634.1 (Quinol monooxygenase YgiN); SHF92689.1 (Uncharacterized protein); SHF92709.1 (Hypothetical protein); SHF92735.1 (Hypothetical protein); SHF92761.1 (Hypothetical protein) -> Mixed, incl. Radical SAM superfamily, and Antibiotic biosynthesis monooxygenase
SHE41144.1 (Hypothetical protein); whiB (WhiB family transcriptional regulator, redox-sensing transcriptional r); SHE41377.1 (Phospholipase_D-nuclease N-terminal); SHE62802.1 (Major Facilitator Superfamily protein); SHE97507.1 (Hypothetical protein); SHF04697.1 (Putative RecB family exonuclease); SHF30858.1 (Protein of unknown function); SHF30886.1 (Hypothetical protein); SHF44958.1 (Phosphatidylinositol alpha-1,6-mannosyltransferase); SHF64990.1 (DNA-binding transcriptional regulator, PadR family); SHF68219.1 (KDO2-lipid IV(A) lauroyltransferase); SHG10018.1 (Zn-dependent protease with chaperone function); SHG12422.1 (Hypothetical protein); SHG12450.1 (Hypothetical protein); thrS (threonyl-tRNA synthetase); SHG12532.1 (ATP adenylyltransferase); SHG12586.1 (KDO2-lipid IV(A) lauroyltransferase); SHG12609.1 (Phosphatidylinositol alpha-mannosyltransferase); SHG12636.1 (Uncharacterized conserved protein); SHG12665.1 (Hypothetical protein); SHG74092.1 (ADP-ribose pyrophosphatase YjhB, NUDIX family); SHG80707.1 (ADP-ribose pyrophosphatase YjhB, NUDIX family); SHG80734.1 (Ricin-type beta-trefoil lectin domain-containing protein); SHG86514.1 (protein-L-isoaspartate(D-aspartate) O-methyltransferase); SHG86536.1 (Ser/Thr protein kinase RdoA involved in Cpx stress response, MazF anta); SHG86560.1 (Hypothetical protein) -> Mostly uncharacterized, incl. Bacterial lipid A biosynthesis acyltransferase, and NUDIX hydrolase, conserved site
SHF44958.1 (Phosphatidylinositol alpha-1,6-mannosyltransferase); SHF68219.1 (KDO2-lipid IV(A) lauroyltransferase); SHG12422.1 (Hypothetical protein); SHG12450.1 (Hypothetical protein); thrS (threonyl-tRNA synthetase); SHG12532.1 (ATP adenylyltransferase); SHG12586.1 (KDO2-lipid IV(A) lauroyltransferase); SHG12609.1 (Phosphatidylinositol alpha-mannosyltransferase); SHG12636.1 (Uncharacterized conserved protein); SHG12665.1 (Hypothetical protein) -> Mixed, incl. Bacterial lipid A biosynthesis acyltransferase, and Glycosyl transferase 4-like
thrS (threonyl-tRNA synthetase); SHG12532.1 (ATP adenylyltransferase); SHG12586.1 (KDO2-lipid IV(A) lauroyltransferase); SHG12609.1 (Phosphatidylinositol alpha-mannosyltransferase); SHG12636.1 (Uncharacterized conserved protein) -> Mixed, incl. Glycosyl transferase 4-like, and threonyl-tRNA aminoacylation
SHE62802.1 (Major Facilitator Superfamily protein); SHE97507.1 (Hypothetical protein); SHF30858.1 (Protein of unknown function); SHF30886.1 (Hypothetical protein); SHF64990.1 (DNA-binding transcriptional regulator, PadR family); SHG10018.1 (Zn-dependent protease with chaperone function); SHG74092.1 (ADP-ribose pyrophosphatase YjhB, NUDIX family); SHG80707.1 (ADP-ribose pyrophosphatase YjhB, NUDIX family); SHG80734.1 (Ricin-type beta-trefoil lectin domain-containing protein); SHG86514.1 (protein-L-isoaspartate(D-aspartate) O-methyltransferase); SHG86536.1 (Ser/Thr protein kinase RdoA involved in Cpx stress response, MazF anta); SHG86560.1 (Hypothetical protein) -> Mixed, incl. NUDIX hydrolase, and Peptidase M48
SHG74092.1 (ADP-ribose pyrophosphatase YjhB, NUDIX family); SHG80707.1 (ADP-ribose pyrophosphatase YjhB, NUDIX family); SHG80734.1 (Ricin-type beta-trefoil lectin domain-containing protein); SHG86514.1 (protein-L-isoaspartate(D-aspartate) O-methyltransferase); SHG86536.1 (Ser/Thr protein kinase RdoA involved in Cpx stress response, MazF anta); SHG86560.1 (Hypothetical protein) -> Mixed, incl. NUDIX hydrolase, and Ribosomal protein L11 methyltransferase (PrmA)
SHE62802.1 (Major Facilitator Superfamily protein); SHE97507.1 (Hypothetical protein); SHF30858.1 (Protein of unknown function); SHF30886.1 (Hypothetical protein); SHF64990.1 (DNA-binding transcriptional regulator, PadR family); SHG10018.1 (Zn-dependent protease with chaperone function) -> Mixed, incl. Peptidase M48, and Transcriptional regulator PadR-like family
SHE51315.1 (Transcriptional regulator, MarR family); SHE51346.1 (Hippurate hydrolase); SHE51385.1 (NTP pyrophosphatase, house-cleaning of non-canonical NTPs); SHE51411.1 (Nicotinamidase-related amidase); SHE59086.1 (Hypothetical protein); SHE65524.1 (Gamma-glutamyltranspeptidase / glutathione hydrolase); SHE71414.1 (Predicted thiol-disulfide oxidoreductase YuxK, DCC family); SHE98131.1 (Gamma-glutamyltranspeptidase / glutathione hydrolase); SHE99878.1 (NADPH2:quinone reductase); SHE99913.1 (Hypothetical protein); SHE99946.1 (Hypothetical protein); SHF03389.1 (Aminobenzoyl-glutamate transport protein); SHF03427.1 (Transcriptional regulator, AsnC family); SHE93970.1 (Protein N-acetyltransferase, RimJ/RimL family); glsA (L-glutaminase); SHF11488.1 (Hypothetical protein); SHF11518.1 (Glutamine synthetase); SHF11552.1 (Hypothetical protein); SHF11616.1 (Hypothetical protein); SHF11653.1 (Amidohydrolase); SHF17016.1 (Hypothetical protein); SHF17061.1 (Hypothetical protein); SHF27647.1 (Pyridoxal-dependent decarboxylase conserved domain-containing protein); SHF59426.1 (2OG-Fe(II) oxygenase superfamily protein); SHF59454.1 (Methyltransferase domain-containing protein); SHF59484.1 (L-histidine carboxy-lyase (histamine-forming)); SHF59518.1 (Hypothetical protein); SHF89455.1 (Diaminobutyrate aminotransferase apoenzyme); SHG10903.1 (Membrane dipeptidase); SHG13775.1 (Siderophore synthetase component); SHG13802.1 (Lysine N6-hydroxylase); SHG13829.1 (Protein N-acetyltransferase, RimJ/RimL family); SHG13861.1 (Siderophore synthetase component); SHG13888.1 (L-2,4-diaminobutyrate decarboxylase); SHG13914.1 (Protein of unknown function); SHG13948.1 (Hypothetical protein); alaS (alanyl-tRNA synthetase); SHG14000.1 (Putative holliday junction resolvase); mltG (UPF0755 protein); SHG27562.1 (Carboxylate-amine ligase); SHG27590.1 (Hypothetical protein); SHG21769.1 (Hypothetical protein); murI (Glutamate racemase); SHG49125.1 (Amidohydrolase); SHG49151.1 (Amidohydrolase); SHG49185.1 (Hypothetical protein); SHG70271.1 (L-ornithine N5-oxygenase); SHG82565.1 (Glutamate or tyrosine decarboxylase); SHH03632.1 (Carboxylate-amine ligase); SHH04426.1 (Ethanolamine:proton symporter, EAT family); SHH04484.1 (Anthranilate synthase component 2/putative glutamine amidotransferase); SHH04573.1 (Protein of unknown function) -> Mixed, incl. Biosynthesis of various secondary metabolites - part 3, and Glutathione metabolism
SHE51315.1 (Transcriptional regulator, MarR family); SHE51346.1 (Hippurate hydrolase); SHE51385.1 (NTP pyrophosphatase, house-cleaning of non-canonical NTPs); SHE51411.1 (Nicotinamidase-related amidase); SHE59086.1 (Hypothetical protein); SHE71414.1 (Predicted thiol-disulfide oxidoreductase YuxK, DCC family); SHE93970.1 (Protein N-acetyltransferase, RimJ/RimL family); SHF27647.1 (Pyridoxal-dependent decarboxylase conserved domain-containing protein); SHF59426.1 (2OG-Fe(II) oxygenase superfamily protein); SHF59454.1 (Methyltransferase domain-containing protein); SHF59484.1 (L-histidine carboxy-lyase (histamine-forming)); SHF59518.1 (Hypothetical protein); SHF89455.1 (Diaminobutyrate aminotransferase apoenzyme); SHG10903.1 (Membrane dipeptidase); SHG13775.1 (Siderophore synthetase component); SHG13802.1 (Lysine N6-hydroxylase); SHG13829.1 (Protein N-acetyltransferase, RimJ/RimL family); SHG13861.1 (Siderophore synthetase component); SHG13888.1 (L-2,4-diaminobutyrate decarboxylase); SHG13914.1 (Protein of unknown function); SHG13948.1 (Hypothetical protein); alaS (alanyl-tRNA synthetase); SHG14000.1 (Putative holliday junction resolvase); mltG (UPF0755 protein); SHG21769.1 (Hypothetical protein); SHG70271.1 (L-ornithine N5-oxygenase); SHG82565.1 (Glutamate or tyrosine decarboxylase); SHH04426.1 (Ethanolamine:proton symporter, EAT family); SHH04484.1 (Anthranilate synthase component 2/putative glutamine amidotransferase); SHH04573.1 (Protein of unknown function) -> Mixed, incl. Biosynthesis of various secondary metabolites - part 3, and Pyridoxal phosphate-dependent decarboxylase
